# Other glycan degradation - Streptomyces finlayi
KEGG pathway sfiy00511
Organism: Streptomyces finlayi (Prokaryotes > Bacteria > Actinomycetota > Streptomyces)
Genes are placed on KEGG's reference pathway by orthology. The organism may not use every step.
Class: Metabolism > Glycan biosynthesis and metabolism

Genes
  F0344_25700: exo-alpha-sialidase [K01186; EC 3.2.1.18]
  F0344_13190: family 20 glycosylhydrolase [K12373; EC 3.2.1.52]
  F0344_22690: family 20 glycosylhydrolase [K12373; EC 3.2.1.52]
  F0344_32310: alpha-L-fucosidase [K01206; EC 3.2.1.51]
  F0344_03740: glycoside hydrolase family 95 protein [K15923; EC 3.2.1.51]
